A KEGG organism pathway
Organism: Shinella zoogloeoides (Prokaryotes > Bacteria > Alphaproteobacteria > Shinella)
Genes are placed on KEGG's reference pathway by orthology. The organism may not use every step.

## Reactions
  L-Aspartate => 4-Phospho-L-aspartate. ATP + L-Aspartate <=> ADP + 4-Phospho-L-aspartate (R00480, EC 2.7.2.4). Catalysed by aspartate kinase: K8M09_15090.
  Sulfate => Adenylyl sulfate. ATP + Sulfate <=> Diphosphate + Adenylyl sulfate (R00529, EC 2.7.7.4). Catalysed by sulfate adenylyltransferase subunit 1: cysN (K8M09_03995); sulfate adenylyltransferase subunit 2: cysD (K8M09_04000).
  Pyruvate + L-Aspartate 4-semialdehyde => (2S,4S)-4-Hydroxy-2,3,4,5-tetrahydrodipicolinate. L-Aspartate 4-semialdehyde + Pyruvate <=> (2S,4S)-4-Hydroxy-2,3,4,5-tetrahydrodipicolinate + H2O (R10147, EC 4.3.3.7). Catalysed by 4-hydroxy-tetrahydrodipicolinate synthase: dapA (K8M09_04930).
  (2S,4S)-4-Hydroxy-2,3,4,5-tetrahydrodipicolinate => 2,3,4,5-Tetrahydrodipicolinate. 2,3,4,5-Tetrahydrodipicolinate + NAD+ + H2O <=> (2S,4S)-4-Hydroxy-2,3,4,5-tetrahydrodipicolinate + NADH + H+ (R04198, EC 1.17.1.8). Catalysed by 4-hydroxy-tetrahydrodipicolinate reductase: dapB (K8M09_18430).
  (2S,4S)-4-Hydroxy-2,3,4,5-tetrahydrodipicolinate => 2,3,4,5-Tetrahydrodipicolinate. 2,3,4,5-Tetrahydrodipicolinate + NADP+ + H2O <=> (2S,4S)-4-Hydroxy-2,3,4,5-tetrahydrodipicolinate + NADPH + H+ (R04199, EC 1.17.1.8). Catalysed by 4-hydroxy-tetrahydrodipicolinate reductase: dapB.

## Other genes on the map
  K8M09_17175: aspartate-semialdehyde dehydrogenase [K00133; EC 1.2.1.11]

The pathway described above: Monobactam biosynthesis - Shinella zoogloeoides
KEGG pathway szo00261
Class: Metabolism > Biosynthesis of other secondary metabolites
